Cofactor biosyntheses

Organism: Nicotiana attenuata
Source: Plant Reactome R-NAT-2867929

Inferred computationally, by protein orthology, from the curated rice pathway; names of forms and residue numbers follow that pathway's proteins.

Part of: Metabolism and regulation
Sub-pathways:
- Ascorbate biosynthesis
- Biotin biosynthesis II
- Chlorophyll a biosynthesis I
- Chlorophyll a biosynthesis II
- Chlorophyll cycle
- Flavin biosynthesis
- Folate polyglutamylation I
- Folate polyglutamylation II
- Gamma-glutamyl cycle
- Glutathione biosynthesis
- Glutathione redox reactions I
- Glutathione redox reactions II
- Methylerythritol phosphate pathway
- NAD biosynthesis I (from aspartate)
- Pantothenate and coenzyme A biosynthesis III
- Pantothenate biosynthesis I
- Pantothenate biosynthesis II
- Pantothenate biosynthesis III
- Phylloquinone biosynthesis
- Pyridoxal 5'-phosphate biosynthesis
- Pyridoxal 5'-phosphate salvage pathway
- Tetrahydrofolate biosynthesis I
- Tetrahydrofolate biosynthesis II
- Tetrapyrrole biosynthesis I
- Thiamine biosynthesis
- Vitamin E biosynthesis

Genes (sub-pathways included) (104): A4A49_10097, A4A49_17768, A4A49_37882, A4A49_46498, AO_0, AO_1, BCAT3_3, BIO2, BIO3-BIO1, CHLG, CHLP_0, CYT1_0, CYT1_1, CYT1_2, DRTS_0, DRTS_1, DXR, FHY_0, FOLB1, GABA-TP1, GABA-TP2, GABA-TP3, GGH1, GGH2, GME-1, GOR, GPX1_1, GPX5_1, GPX8, GSA_0, GSA_1, GSHRC, HEMB1, HEMC_1, HPPD, HST_3, IMP3, IN37_0, IN37_1, ISPD, ISPE, ISPF, ISPG_0, ISPH, KPHMT2, LCB1_0, LCB1_1, LCB2A, LGALDH, LOC109206419, LOC109208294, LOC109209270, LOC109209272, LOC109209500, LOC109210516, LOC109213299, LOC109214394, LOC109216349, LOC109216960, LOC109218518, LOC109219047, LOC109220023, LOC109221207, LOC109224309, LOC109224942, LOC109225186, LOC109227356, LOC109231175, LOC109233103, LOC109238012, LOC109239314, LOC109239452, LOC109240492, MENB_0, MENB_1, OSI_5, OXP1, PANC, PGI1, PGIC, PMI1_1, PMI1_3, PMI1_4, PMM_0, PMM_1, PPOX1_0, PPOX1_1, PUR3, PYRD_1, QPT_0, QPT_1, QS, RIBA1_0, RIBA1_1, RIBA3, RIBF2, TH1_1, THA1_0, THFS, TKT2_0, TKT2_4, UKL1_1, VDAC1_0, VDAC2_0